# Protein biosynthesis > ribosome biogenesis

Organism: Cenchrus purpureus
Source: MapMan bin assignment (PLAZA 5.0)

Protein biosynthesis > ribosome biogenesis > rRNA biosynthesis (85):
GWHGAORA001435, GWHGAORA001887, GWHGAORA003483, GWHGAORA003491, GWHGAORA005872, GWHGAORA006073, GWHGAORA006485, GWHGAORA006979, GWHGAORA007722, GWHGAORA007919, GWHGAORA009637, GWHGAORA009676, GWHGAORA012815, GWHGAORA012856, GWHGAORA012917, GWHGAORA014877, GWHGAORA014898, GWHGAORA014945, GWHGAORA015098, GWHGAORA015546, GWHGAORA018259, GWHGAORA019979, GWHGAORA020450, GWHGAORA020480, GWHGAORA020979,
GWHGAORA022343, GWHGAORA022678, GWHGAORA023332, GWHGAORA024197, GWHGAORA025645, GWHGAORA026268, GWHGAORA026892, GWHGAORA027544, GWHGAORA027553, GWHGAORA031204, GWHGAORA031233, GWHGAORA032920, GWHGAORA032946, GWHGAORA033135, GWHGAORA033903, GWHGAORA034467, GWHGAORA036002, GWHGAORA036013, GWHGAORA036062, GWHGAORA037037, GWHGAORA038462, GWHGAORA039881, GWHGAORA041060, GWHGAORA041834, GWHGAORA042052,
GWHGAORA042072, GWHGAORA045202, GWHGAORA045231, GWHGAORA047849, GWHGAORA048063, GWHGAORA048993, GWHGAORA049700, GWHGAORA049798, GWHGAORA049857, GWHGAORA050131, GWHGAORA050588, GWHGAORA052325, GWHGAORA054531, GWHGAORA055249, GWHGAORA055264, GWHGAORA055955, GWHGAORA055970, GWHGAORA055971, GWHGAORA055981, GWHGAORA057958, GWHGAORA057984, GWHGAORA057998, GWHGAORA058106, GWHGAORA058500, GWHGAORA058557,
GWHGAORA059649, GWHGAORA059837, GWHGAORA059868, GWHGAORA060890, GWHGAORA061220, GWHGAORA061226, GWHGAORA061934, GWHGAORA063452, GWHGAORA064681, GWHGAORA064886

Protein biosynthesis > ribosome biogenesis > large ribosomal subunit (LSU) (404):
GWHGAORA057219, GWHGAORA017469, GWHGAORA010061, GWHGAORA036469, GWHGAORA005338, GWHGAORA018218, GWHGAORA038335, GWHGAORA037190, GWHGAORA059790, GWHGAORA040851, GWHGAORA060354, GWHGAORA061901, GWHGAORA055903, GWHGAORA008765, GWHGAORA054360, GWHGAORA064851, GWHGAORA017703, GWHGAORA039436, GWHGAORA063704, GWHGAORA018770, GWHGAORA054914, GWHGAORA014871, GWHGAORA025035, GWHGAORA050121, GWHGAORA038478,
GWHGAORA027473, GWHGAORA023346, GWHGAORA019643, GWHGAORA043767, GWHGAORA003893, GWHGAORA003063, GWHGAORA046282, GWHGAORA050580, GWHGAORA006717, GWHGAORA052695, GWHGAORA008461, GWHGAORA014115, GWHGAORA048683, GWHGAORA028164, GWHGAORA010036, GWHGAORA003376, GWHGAORA027215, GWHGAORA010843, GWHGAORA058290, GWHGAORA019672, GWHGAORA011572, GWHGAORA014251, GWHGAORA005950, GWHGAORA006728, GWHGAORA023915,
GWHGAORA028935, GWHGAORA016007, GWHGAORA052341, GWHGAORA053251, GWHGAORA053761, GWHGAORA043153, GWHGAORA062911, GWHGAORA024159, GWHGAORA036769, GWHGAORA034037, GWHGAORA028464, GWHGAORA017835, GWHGAORA023106, GWHGAORA039282, GWHGAORA040909, GWHGAORA018170, GWHGAORA046826, GWHGAORA044249, GWHGAORA055793, GWHGAORA010663, GWHGAORA033768, GWHGAORA054269, GWHGAORA010203, GWHGAORA041960, GWHGAORA005711,
GWHGAORA035034, GWHGAORA018990, GWHGAORA027176, GWHGAORA039077, GWHGAORA061572, GWHGAORA007504, GWHGAORA037188, GWHGAORA038016, GWHGAORA057511, GWHGAORA010221, GWHGAORA055915, GWHGAORA010882, GWHGAORA012391, GWHGAORA057068, GWHGAORA062223, GWHGAORA061249, GWHGAORA065062, GWHGAORA017119, GWHGAORA050269, GWHGAORA013303, GWHGAORA060531, GWHGAORA027494, GWHGAORA028101, GWHGAORA031112, GWHGAORA065059,
GWHGAORA014641, GWHGAORA054896, GWHGAORA042004, GWHGAORA005940, GWHGAORA033016, GWHGAORA006140, GWHGAORA043011, GWHGAORA039233, GWHGAORA028166, GWHGAORA029413, GWHGAORA021584, GWHGAORA052378, GWHGAORA022375, GWHGAORA032987, GWHGAORA041176, GWHGAORA057603, GWHGAORA064295, GWHGAORA037594, GWHGAORA041404, GWHGAORA019676, GWHGAORA023216, GWHGAORA032138, GWHGAORA018211, GWHGAORA025033, GWHGAORA063415,
GWHGAORA027506, GWHGAORA053284, GWHGAORA034038, GWHGAORA024488, GWHGAORA007669, GWHGAORA059076, GWHGAORA046798, GWHGAORA022626, GWHGAORA051865, GWHGAORA061396, GWHGAORA037022, GWHGAORA035477, GWHGAORA008920, GWHGAORA061054, GWHGAORA038584, GWHGAORA021535, GWHGAORA027480, GWHGAORA008151, GWHGAORA032074, GWHGAORA057980, GWHGAORA032874, GWHGAORA050883, GWHGAORA025545, GWHGAORA014834, GWHGAORA030593,
GWHGAORA051849, GWHGAORA055889, GWHGAORA064122, GWHGAORA045809, GWHGAORA049830, GWHGAORA038476, GWHGAORA055642, GWHGAORA009542, GWHGAORA059888, GWHGAORA021009, GWHGAORA027505, GWHGAORA032029, GWHGAORA023766, GWHGAORA015234, GWHGAORA020068, GWHGAORA012131, GWHGAORA028917, GWHGAORA009553, GWHGAORA007101, GWHGAORA025091, GWHGAORA059601, GWHGAORA058617, GWHGAORA010688, GWHGAORA051294, GWHGAORA048798,
GWHGAORA013086, GWHGAORA003165, GWHGAORA048761, GWHGAORA040539, GWHGAORA037609, GWHGAORA051340, GWHGAORA065373, GWHGAORA028167, GWHGAORA013872, GWHGAORA057494, GWHGAORA048639, GWHGAORA020528, GWHGAORA052335, GWHGAORA012583, GWHGAORA030847, GWHGAORA023709, GWHGAORA053947, GWHGAORA042789, GWHGAORA003639, GWHGAORA027513, GWHGAORA033626, GWHGAORA004109, GWHGAORA042990, GWHGAORA008481, GWHGAORA034602,
GWHGAORA035597, GWHGAORA049064, GWHGAORA023654, GWHGAORA005589, GWHGAORA002640, GWHGAORA006037, GWHGAORA020090, GWHGAORA060490, GWHGAORA053001, GWHGAORA049735, GWHGAORA059164, GWHGAORA027554, GWHGAORA065414, GWHGAORA013314, GWHGAORA004335, GWHGAORA027318, GWHGAORA017002, GWHGAORA040499, GWHGAORA034050, GWHGAORA031001, GWHGAORA038683, GWHGAORA049535, GWHGAORA048162, GWHGAORA014900, GWHGAORA046863,
GWHGAORA012310, GWHGAORA047441, GWHGAORA030095, GWHGAORA012312, GWHGAORA003149, GWHGAORA050879, GWHGAORA007163, GWHGAORA016971, GWHGAORA017009, GWHGAORA024196, GWHGAORA026561, GWHGAORA036163, GWHGAORA056559, GWHGAORA035500, GWHGAORA038705, GWHGAORA003725, GWHGAORA026169, GWHGAORA055925, GWHGAORA048021, GWHGAORA023155, GWHGAORA006360, GWHGAORA012056, GWHGAORA003743, GWHGAORA042974, GWHGAORA012350,
GWHGAORA040892, GWHGAORA019331, GWHGAORA062922, GWHGAORA048629, GWHGAORA063402, GWHGAORA008850, GWHGAORA015265, GWHGAORA032181, GWHGAORA047363, GWHGAORA023988, GWHGAORA014232, GWHGAORA059795, GWHGAORA062995, GWHGAORA003418, GWHGAORA038098, GWHGAORA012110, GWHGAORA037681, GWHGAORA055982, GWHGAORA042467, GWHGAORA057960, GWHGAORA025063, GWHGAORA040084, GWHGAORA002089, GWHGAORA038772, GWHGAORA039256,
GWHGAORA028137, GWHGAORA011377, GWHGAORA005565, GWHGAORA037071, GWHGAORA050575, GWHGAORA050555, GWHGAORA059340, GWHGAORA054234, GWHGAORA017040, GWHGAORA054399, GWHGAORA065483, GWHGAORA011934, GWHGAORA055752, GWHGAORA033440, GWHGAORA028139, GWHGAORA055914, GWHGAORA052389, GWHGAORA007152, GWHGAORA062322, GWHGAORA019687, GWHGAORA054349, GWHGAORA031912, GWHGAORA020457, GWHGAORA027472, GWHGAORA053352,
GWHGAORA006993, GWHGAORA049942, GWHGAORA056355, GWHGAORA011853, GWHGAORA057492, GWHGAORA007478, GWHGAORA007618, GWHGAORA034582, GWHGAORA035698, GWHGAORA053532, GWHGAORA002050, GWHGAORA048312, GWHGAORA064114, GWHGAORA049464, GWHGAORA026179, GWHGAORA053723, GWHGAORA064384, GWHGAORA058227, GWHGAORA048020, GWHGAORA005937, GWHGAORA026056, GWHGAORA037350, GWHGAORA018233, GWHGAORA048304, GWHGAORA044398,
GWHGAORA061117, GWHGAORA020547, GWHGAORA050522, GWHGAORA060564, GWHGAORA005845, GWHGAORA018178, GWHGAORA026756, GWHGAORA019992, GWHGAORA057513, GWHGAORA063837, GWHGAORA044553, GWHGAORA016076, GWHGAORA020529, GWHGAORA024521, GWHGAORA048253, GWHGAORA049938, GWHGAORA019302, GWHGAORA024912, GWHGAORA004301, GWHGAORA003171, GWHGAORA012091, GWHGAORA032033, GWHGAORA045401, GWHGAORA032180, GWHGAORA002653,
GWHGAORA058261, GWHGAORA040880, GWHGAORA061491, GWHGAORA037012, GWHGAORA020007, GWHGAORA027926, GWHGAORA035864, GWHGAORA029006, GWHGAORA024653, GWHGAORA039217, GWHGAORA004311, GWHGAORA023304, GWHGAORA037095, GWHGAORA044338, GWHGAORA017859, GWHGAORA004580, GWHGAORA012065, GWHGAORA038409, GWHGAORA019988, GWHGAORA063063, GWHGAORA014755, GWHGAORA020488, GWHGAORA042134, GWHGAORA010907, GWHGAORA024417,
GWHGAORA040908, GWHGAORA007670, GWHGAORA057491, GWHGAORA003505, GWHGAORA048161, GWHGAORA003507, GWHGAORA062012, GWHGAORA044393, GWHGAORA053291, GWHGAORA014939, GWHGAORA064013, GWHGAORA047598, GWHGAORA022284, GWHGAORA021451, GWHGAORA003831, GWHGAORA021502, GWHGAORA025618, GWHGAORA047528, GWHGAORA037094, GWHGAORA049931, GWHGAORA062923, GWHGAORA059648, GWHGAORA063028, GWHGAORA036881, GWHGAORA064779,
GWHGAORA058995, GWHGAORA007551, GWHGAORA044225, GWHGAORA057913

Protein biosynthesis > ribosome biogenesis > small ribosomal subunit (SSU) (283):
GWHGAORA016756, GWHGAORA031061, GWHGAORA063051, GWHGAORA056567, GWHGAORA044388, GWHGAORA059537, GWHGAORA023682, GWHGAORA057376, GWHGAORA041065, GWHGAORA013666, GWHGAORA008913, GWHGAORA015968, GWHGAORA031775, GWHGAORA039350, GWHGAORA057252, GWHGAORA025126, GWHGAORA060598, GWHGAORA062406, GWHGAORA018791, GWHGAORA029379, GWHGAORA022999, GWHGAORA013031, GWHGAORA031805, GWHGAORA062884, GWHGAORA057096,
GWHGAORA062231, GWHGAORA003052, GWHGAORA063081, GWHGAORA054773, GWHGAORA053778, GWHGAORA046314, GWHGAORA049651, GWHGAORA006201, GWHGAORA020152, GWHGAORA021626, GWHGAORA025420, GWHGAORA030059, GWHGAORA038141, GWHGAORA001003, GWHGAORA063476, GWHGAORA020245, GWHGAORA017637, GWHGAORA055650, GWHGAORA003795, GWHGAORA035211, GWHGAORA047119, GWHGAORA021956, GWHGAORA051041, GWHGAORA047043, GWHGAORA053886,
GWHGAORA009264, GWHGAORA013682, GWHGAORA006295, GWHGAORA016661, GWHGAORA023441, GWHGAORA019538, GWHGAORA021640, GWHGAORA010454, GWHGAORA037308, GWHGAORA050546, GWHGAORA019785, GWHGAORA036581, GWHGAORA055004, GWHGAORA058958, GWHGAORA024424, GWHGAORA031044, GWHGAORA057151, GWHGAORA007328, GWHGAORA050462, GWHGAORA056461, GWHGAORA021982, GWHGAORA040673, GWHGAORA017500, GWHGAORA059236, GWHGAORA040647,
GWHGAORA056116, GWHGAORA003259, GWHGAORA046609, GWHGAORA062815, GWHGAORA059321, GWHGAORA035936, GWHGAORA021686, GWHGAORA045758, GWHGAORA013009, GWHGAORA038568, GWHGAORA020299, GWHGAORA020842, GWHGAORA020662, GWHGAORA006371, GWHGAORA049453, GWHGAORA014080, GWHGAORA044650, GWHGAORA013454, GWHGAORA015954, GWHGAORA033198, GWHGAORA013734, GWHGAORA043325, GWHGAORA037689, GWHGAORA020953, GWHGAORA018339,
GWHGAORA007079, GWHGAORA019265, GWHGAORA046622, GWHGAORA048707, GWHGAORA023892, GWHGAORA051373, GWHGAORA056152, GWHGAORA040538, GWHGAORA055931, GWHGAORA033107, GWHGAORA054502, GWHGAORA051646, GWHGAORA052577, GWHGAORA033071, GWHGAORA027223, GWHGAORA033072, GWHGAORA022784, GWHGAORA047107, GWHGAORA010337, GWHGAORA009210, GWHGAORA041886, GWHGAORA002723, GWHGAORA026259, GWHGAORA049219, GWHGAORA035623,
GWHGAORA054511, GWHGAORA027718, GWHGAORA038485, GWHGAORA005564, GWHGAORA051825, GWHGAORA064027, GWHGAORA034389, GWHGAORA035322, GWHGAORA000274, GWHGAORA032036, GWHGAORA055912, GWHGAORA003811, GWHGAORA010466, GWHGAORA046360, GWHGAORA029145, GWHGAORA010662, GWHGAORA009285, GWHGAORA064254, GWHGAORA062531, GWHGAORA055306, GWHGAORA003528, GWHGAORA054114, GWHGAORA049525, GWHGAORA020281, GWHGAORA021478,
GWHGAORA024120, GWHGAORA005343, GWHGAORA009591, GWHGAORA027503, GWHGAORA026347, GWHGAORA023090, GWHGAORA029967, GWHGAORA048468, GWHGAORA049681, GWHGAORA015448, GWHGAORA012357, GWHGAORA064860, GWHGAORA049601, GWHGAORA020048, GWHGAORA046339, GWHGAORA001083, GWHGAORA012912, GWHGAORA009191, GWHGAORA046809, GWHGAORA050469, GWHGAORA046893, GWHGAORA038286, GWHGAORA027846, GWHGAORA047371, GWHGAORA047061,
GWHGAORA032616, GWHGAORA030667, GWHGAORA040187, GWHGAORA022162, GWHGAORA018968, GWHGAORA010728, GWHGAORA019225, GWHGAORA003320, GWHGAORA005623, GWHGAORA026674, GWHGAORA060941, GWHGAORA006555, GWHGAORA056262, GWHGAORA006196, GWHGAORA027825, GWHGAORA014039, GWHGAORA039894, GWHGAORA063991, GWHGAORA045815, GWHGAORA060876, GWHGAORA054953, GWHGAORA038756, GWHGAORA023201, GWHGAORA031225, GWHGAORA023573,
GWHGAORA064116, GWHGAORA040088, GWHGAORA052899, GWHGAORA052485, GWHGAORA027525, GWHGAORA052252, GWHGAORA001099, GWHGAORA049914, GWHGAORA038009, GWHGAORA010375, GWHGAORA036721, GWHGAORA049275, GWHGAORA054064, GWHGAORA029091, GWHGAORA035624, GWHGAORA009502, GWHGAORA003193, GWHGAORA026946, GWHGAORA045210, GWHGAORA022813, GWHGAORA040498, GWHGAORA050401, GWHGAORA003606, GWHGAORA056477, GWHGAORA042989,
GWHGAORA027519, GWHGAORA027470, GWHGAORA021434, GWHGAORA014252, GWHGAORA020723, GWHGAORA022982, GWHGAORA022132, GWHGAORA042639, GWHGAORA054470, GWHGAORA038209, GWHGAORA045729, GWHGAORA017958, GWHGAORA047532, GWHGAORA049557, GWHGAORA010049, GWHGAORA057314, GWHGAORA009147, GWHGAORA045359, GWHGAORA004537, GWHGAORA022366, GWHGAORA006224, GWHGAORA042973, GWHGAORA059802, GWHGAORA033080, GWHGAORA050959,
GWHGAORA009905, GWHGAORA043436, GWHGAORA065237, GWHGAORA049454, GWHGAORA026626, GWHGAORA033081, GWHGAORA007050, GWHGAORA064734, GWHGAORA006243, GWHGAORA013715, GWHGAORA061596, GWHGAORA010881, GWHGAORA050763, GWHGAORA017981, GWHGAORA006372, GWHGAORA023805, GWHGAORA017840, GWHGAORA050778, GWHGAORA050384, GWHGAORA004959, GWHGAORA043052, GWHGAORA029332, GWHGAORA061511, GWHGAORA017644, GWHGAORA061667,
GWHGAORA039388, GWHGAORA026468, GWHGAORA020256, GWHGAORA029475, GWHGAORA008759, GWHGAORA048657, GWHGAORA013674, GWHGAORA019798

Protein biosynthesis > ribosome biogenesis > ribosome assembly (2):
- GWHGAORA008675
- GWHGAORA047591

Identifier: 17.1
Parent bin: Protein biosynthesis
Child terms with annotated genes: Protein biosynthesis > ribosome biogenesis > rRNA biosynthesis (85); Protein biosynthesis > ribosome biogenesis > large ribosomal subunit (LSU) (404); Protein biosynthesis > ribosome biogenesis > small ribosomal subunit (SSU) (283); Protein biosynthesis > ribosome biogenesis > ribosome assembly (2)
